# Arachidonic acid metabolism - Podarcis raffonei (Aeolian wall lizard)
KEGG pathway praf00590
Organism: Podarcis raffonei (Aeolian wall lizard) (Eukaryotes > Animals > Reptiles > Squamata)
Derived from the reference map by orthology, which does not show that the pathway is active here.
Class: Metabolism > Lipid metabolism

Reactions
Phosphatidylcholine <=> Arachidonate. Phosphatidylcholine + H2O <=> 1-Acyl-sn-glycero-3-phosphocholine + Arachidonate (R01317, EC 3.1.1.4). Catalysed by secretory phospholipase A2: 128401962, PROCA1 (128402755), PLA2G1B (128403351), PLA2G3 (128403961), 128404155, 128412771, PLA2G12B (128413984), 128419540, PLA2G2F (128419541), 128419542, 128419618, 128419742, 128420319, PLA2G12A (128421260); phospholipase B1, membrane-associated: PLB1 (128411027); cytosolic phospholipase A2: 128399281, 128400344, 128411249, 128411282, 128411290, 128411304, 128411312, 128411322, 128411330, PLA2G4F (128411363), 128411390, 128411401, 128411417, PLA2G4A (128415340).
Arachidonate => Prostaglandin G2. Arachidonate + 2 Oxygen <=> Prostaglandin G2 (R01590, EC 1.14.99.1). Catalysed by prostaglandin-endoperoxide synthase 1: PTGS1 (128406189); prostaglandin-endoperoxide synthase 2: PTGS2 (128415341), 128415343.
Prostaglandin G2 => Prostaglandin H2. Prostaglandin H2 + Acceptor + H2O <=> Prostaglandin G2 + Reduced acceptor (R00073, EC 1.14.99.1). Catalysed by prostaglandin-endoperoxide synthase 1: PTGS1; prostaglandin-endoperoxide synthase 2: PTGS2, 128415343.
Prostaglandin F2alpha => 15-Keto-prostaglandin F2alpha. Prostaglandin F2alpha + NAD+ <=> 15-Keto-prostaglandin F2alpha + NADH + H+ (R02683, EC 1.1.1.141). Catalysed by 15-hydroxyprostaglandin dehydrogenase (NAD): HPGD (128420831).
Prostaglandin H2 <=> Prostaglandin E2 (R02265, EC 5.3.99.3). Catalysed by microsomal prostaglandin-E synthase 2: PTGES2 (128406988); microsomal prostaglandin-E synthase 1: PTGES (128406820); cytosolic prostaglandin-E synthase: PTGES3 (128405288).
Prostaglandin E2 => (5Z,13E)-11alpha-Hydroxy-9,15-dioxoprost-5,13-dienoate. Prostaglandin E2 + NAD+ <=> (5Z,13E)-11alpha-Hydroxy-9,15-dioxoprost-5,13-dienoate + NADH + H+ (R02580, EC 1.1.1.141). Catalysed by 15-hydroxyprostaglandin dehydrogenase (NAD): HPGD.
(5Z,13E)-11alpha-Hydroxy-9,15-dioxoprost-5,13-dienoate => (5Z)-11alpha-Hydroxy-9,15-dioxoprostanoate. (5Z)-11alpha-Hydroxy-9,15-dioxoprostanoate + NAD+ <=> (5Z,13E)-11alpha-Hydroxy-9,15-dioxoprost-5,13-dienoate + NADH + H+ (R04556, EC 1.3.1.48). Catalysed by prostaglandin reductase 3: PTGR3 (128417674); prostaglandin reductase 1: PTGR1 (128405464); prostaglandin reductase 2: PTGR2 (128411606).
(5Z,13E)-11alpha-Hydroxy-9,15-dioxoprost-5,13-dienoate => (5Z)-11alpha-Hydroxy-9,15-dioxoprostanoate. (5Z)-11alpha-Hydroxy-9,15-dioxoprostanoate + NADP+ <=> (5Z,13E)-11alpha-Hydroxy-9,15-dioxoprost-5,13-dienoate + NADPH + H+ (R04557, EC 1.3.1.48). Catalysed by prostaglandin reductase 3: PTGR3; prostaglandin reductase 1: PTGR1; prostaglandin reductase 2: PTGR2.
Prostaglandin E2 => Prostaglandin F2alpha. Prostaglandin F2alpha + NADP+ <=> Prostaglandin E2 + NADPH + H+ (R02581, EC 1.1.1.184, 1.1.1.189). Catalysed by carbonyl reductase 1: 128413007, 128413008.
Prostaglandin H2 <=> Prostaglandin D2 (R02266, EC 5.3.99.2). Catalysed by prostaglandin-H2 D-isomerase: 128404784, 128416654.
Prostaglandin D2 => 11-epi-Prostaglandin F2alpha. 11-epi-Prostaglandin F2alpha + NADP+ <=> Prostaglandin D2 + H+ + NADPH (R02799, EC 1.1.1.188). Catalysed by aldo-keto reductase family 1 member C3: 128421907, 128421908.
Prostaglandin H2 <=> Prostaglandin I2 (R02267, EC 5.3.99.4). Catalysed by prostacyclin synthase: PTGIS (128416447).
Prostaglandin H2 <=> Thromboxane A2 (R02268, EC 5.3.99.5). Catalysed by thromboxane-A synthase: TBXAS1 (128421798).
Prostaglandin H2 => Prostaglandin F2alpha. Thioredoxin + Prostaglandin H2 <=> Thioredoxin disulfide + Prostaglandin F2alpha (R09506, EC 1.11.1.20). Catalysed by prostamide/prostaglandin F2alpha synthase: PRXL2B (128419677).
15(S)-HPETE => (15S)-15-Hydroxy-5,8,11-cis-13-trans-eicosatetraenoate. 2 Glutathione + 15(S)-HPETE <=> Glutathione disulfide + (15S)-15-Hydroxy-5,8,11-cis-13-trans-eicosatetraenoate + H2O (R07035, EC 1.11.1.12). Catalysed by phospholipid-hydroperoxide glutathione peroxidase: GPX4 (128405825).
15(S)-HPETE <=> 15H-11,12-EETA (R07042, EC 1.14.14.1). Catalysed by cytochrome P450 family 2 subfamily J: 128415692; cytochrome P450 family 2 subfamily C8: 128407606.
15H-11,12-EETA => 11,12,15-THETA. 15H-11,12-EETA + H2O <=> 11,12,15-THETA (R07044, EC 1.14.14.1). Catalysed by cytochrome P450 family 2 subfamily J: 128415692.
15(S)-HPETE <=> 11H-14,15-EETA (R07043, EC 1.14.14.1). Catalysed by cytochrome P450 family 2 subfamily J: 128415692; cytochrome P450 family 2 subfamily C8: 128407606.
11H-14,15-EETA => 11,14,15-THETA. 11H-14,15-EETA + H2O <=> 11,14,15-THETA (R07045, EC 1.14.14.1). Catalysed by cytochrome P450 family 2 subfamily J: 128415692.
Arachidonate => 5(S)-HPETE. Arachidonate + Oxygen <=> 5(S)-HPETE (R01595, EC 1.13.11.34). Catalysed by arachidonate 5-lipoxygenase: ALOX5 (128417991).
5(S)-HPETE => Leukotriene A4. 5(S)-HPETE <=> Leukotriene A4 + H2O (R03058, EC 1.13.11.34). Catalysed by arachidonate 5-lipoxygenase: ALOX5.
Leukotriene A4 => Leukotriene B4. Leukotriene A4 + H2O <=> Leukotriene B4 (R03057, EC 3.3.2.6). Catalysed by leukotriene-A4 hydrolase: LTA4H (128421792).
Leukotriene B4 => 12-Keto-leukotriene B4. Leukotriene B4 + NAD+ <=> 12-Keto-leukotriene B4 + H+ + NADH (R03863, EC 1.3.1.48). Catalysed by prostaglandin reductase 3: PTGR3; prostaglandin reductase 1: PTGR1; prostaglandin reductase 2: PTGR2.
Leukotriene B4 => 12-Keto-leukotriene B4. Leukotriene B4 + NADP+ <=> 12-Keto-leukotriene B4 + H+ + NADPH (R03864, EC 1.3.1.48). Catalysed by prostaglandin reductase 3: PTGR3; prostaglandin reductase 1: PTGR1; prostaglandin reductase 2: PTGR2.
Leukotriene A4 => Leukotriene C4. Leukotriene A4 + Glutathione <=> Leukotriene C4 (R03059, EC 4.4.1.20). Catalysed by leukotriene-C4 synthase: LTC4S (128407946).
Leukotriene C4 => Leukotriene D4. Leukotriene C4 + H2O <=> Leukotriene D4 + L-Glutamate (R09875, EC 3.4.19.14). Catalysed by gamma-glutamyltranspeptidase / glutathione hydrolase / leukotriene-C4 hydrolase: GGT5 (128403878), GGT1 (128403880).
5(S)-HPETE => 5(S)-HETE. 2 Glutathione + 5(S)-HPETE <=> Glutathione disulfide + 5(S)-HETE + H2O (R07034, EC 1.11.1.12). Catalysed by phospholipid-hydroperoxide glutathione peroxidase: GPX4.
12(S)-HPETE <=> Hepoxilin A3 (R07039, EC 5.4.4.7). Catalysed by hydroperoxy icosatetraenoate dehydratase/isomerase: 128400137.
12(S)-HPETE <=> Hepoxilin B3 (R07040, EC 5.4.4.7). Catalysed by hydroperoxy icosatetraenoate dehydratase/isomerase: 128400137.
12(S)-HPETE => 12(S)-HETE. 2 Glutathione + 12(S)-HPETE <=> Glutathione disulfide + 12(S)-HETE + H2O (R13043, EC 1.11.1.12). Catalysed by phospholipid-hydroperoxide glutathione peroxidase: GPX4.
12(S)-HPETE => 12-OxoETE. 12(S)-HPETE <=> 12-OxoETE + H2O (R13045, EC 4.2.1.152). Catalysed by hydroperoxy icosatetraenoate dehydratase/isomerase: 128400137.
12(R)-HPETE => 12-OxoETE. 12(R)-HPETE <=> 12-OxoETE + H2O (R13044, EC 4.2.1.152). Catalysed by hydroperoxy icosatetraenoate dehydratase/isomerase: 128400137.
Arachidonate => 20-HETE. Arachidonate + [Reduced NADPH---hemoprotein reductase] + Oxygen <=> 20-HETE + [Oxidized NADPH---hemoprotein reductase] + H2O (R07041, EC 1.14.14.80). Catalysed by long-chain fatty acid omega-monooxygenase: 128421279.
Arachidonate => 19(S)-HETE. Arachidonate + [Reduced NADPH---hemoprotein reductase] + Oxygen <=> 19(S)-HETE + [Oxidized NADPH---hemoprotein reductase] + H2O (R07046, EC 1.14.14.1, 1.14.14.80). Catalysed by cytochrome P450 family 2 subfamily J: 128415692; long-chain fatty acid omega-monooxygenase: 128421279.
Arachidonate => 14,15-EET. Arachidonate + Oxygen + NADPH + H+ <=> 14,15-EET + NADP+ + H2O (R07048, EC 1.14.14.1). Catalysed by cytochrome P450 family 2 subfamily J: 128415692; cytochrome P450 family 2 subfamily C8: 128407606.
14,15-EET => 14,15-DHET. 14,15-EET + H2O <=> 14,15-DHET (R07108, EC 3.3.2.10). Catalysed by soluble epoxide hydrolase / lipid-phosphate phosphatase: EPHX2 (128411464).
Arachidonate => 11,12-EET. Arachidonate + Oxygen + NADPH + H+ <=> 11,12-EET + NADP+ + H2O (R07050, EC 1.14.14.1). Catalysed by cytochrome P450 family 2 subfamily J: 128415692; cytochrome P450 family 2 subfamily C8: 128407606.
11,12-EET => 11,12-DHET. 11,12-EET + H2O <=> 11,12-DHET (R07109, EC 3.3.2.10). Catalysed by soluble epoxide hydrolase / lipid-phosphate phosphatase: EPHX2.
Arachidonate => 8,9-EET. Arachidonate + Oxygen + NADPH + H+ <=> 8,9-EET + NADP+ + H2O (R07051, EC 1.14.14.1). Catalysed by cytochrome P450 family 2 subfamily J: 128415692.
8,9-EET => 8,9-DHET. 8,9-EET + H2O <=> 8,9-DHET (R07110, EC 3.3.2.10). Catalysed by soluble epoxide hydrolase / lipid-phosphate phosphatase: EPHX2.
Arachidonate => 5,6-EET. Arachidonate + Oxygen + NADPH + H+ <=> 5,6-EET + NADP+ + H2O (R07052, EC 1.14.14.1). Catalysed by cytochrome P450 family 2 subfamily J: 128415692.
5,6-EET => 5,6-DHET. 5,6-EET + H2O <=> 5,6-DHET (R07111, EC 3.3.2.10). Catalysed by soluble epoxide hydrolase / lipid-phosphate phosphatase: EPHX2.
